Chorismate biosynthesis in Pseudonocardia cypriaca

Class: Metabolic intermediate biosynthesis. Proteins placed by automatic annotation (unreviewed entries).

Sub-pathway: chorismate from D-erythrose 4-phosphate and phosphoenolpyruvate
Step 1 of 7: 3-deoxy-7-phosphoheptulonate synthase (EC 2.5.1.54). Genes: FB388_5982 (A0A543FY20), FB388_1973 (A0A543GEU6)
  D-erythrose 4-phosphate + phosphoenolpyruvate + H2O = 7-phospho-2-dehydro-3-deoxy-D-arabino-heptonate + phosphate [RHEA:14717]
Step 2 of 7: 3-dehydroquinate synthase (EC 4.2.3.4). Genes: aroB (FB388_3189, A0A543GI99)
  7-phospho-2-dehydro-3-deoxy-D-arabino-heptonate = 3-dehydroquinate + phosphate [RHEA:21968]
Step 3 of 7: 3-dehydroquinate dehydratase (EC 4.2.1.10). Genes: aroQ (FB388_3188, A0A543GI73)
  3-dehydroquinate = 3-dehydroshikimate + H2O [RHEA:21096]
Step 4 of 7: shikimate dehydrogenase (NADP(+)) (EC 1.1.1.25). Genes: aroE (FB388_3821, A0A543FS19)
  shikimate + NADP(+) = 3-dehydroshikimate + NADPH + H(+) [RHEA:17737]
Step 5 of 7: shikimate kinase (EC 2.7.1.71). Genes: aroK (FB388_3190, A0A543GI88)
  shikimate + ATP = 3-phosphoshikimate + ADP + H(+) [RHEA:13121]
Step 6 of 7: 3-phosphoshikimate 1-carboxyvinyltransferase (EC 2.5.1.19). Genes: aroA (FB388_0088, A0A543G9K9)
  3-phosphoshikimate + phosphoenolpyruvate = 5-O-(1-carboxyvinyl)-3-phosphoshikimate + phosphate [RHEA:21256]
Step 7 of 7: chorismate synthase (EC 4.2.3.5). Genes: aroC (FB388_3192, A0A543GI85)
  5-O-(1-carboxyvinyl)-3-phosphoshikimate = chorismate + phosphate [RHEA:21020]
